# Fatty acid degradation - Lineus longissimus (bootlace worm)
KEGG pathway llon00071
Organism: Lineus longissimus (bootlace worm) (Eukaryotes > Animals > other Protostomes > Ribbon worms)
Genes are placed on KEGG's reference pathway by orthology. The organism may not use every step.
Class: Metabolism > Lipid metabolism

[beta-Oxidation (module M00087, complete in this genome)]
Step 1: Palmitoyl-CoA => trans-Hexadec-2-enoyl-CoA. Palmitoyl-CoA + FAD <=> trans-Hexadec-2-enoyl-CoA + FADH2 (R01279, EC 1.3.8.7, 1.3.8.8, 1.3.8.9). Catalysed by acyl-CoA dehydrogenase: 135501176; long-chain-acyl-CoA dehydrogenase: 135497794; very long chain acyl-CoA dehydrogenase: 135494832.
Step 2: trans-Hexadec-2-enoyl-CoA <=> (S)-3-Hydroxyhexadecanoyl-CoA. (S)-3-Hydroxyhexadecanoyl-CoA <=> trans-Hexadec-2-enoyl-CoA + H2O (R04738, EC 4.2.1.17). Catalysed by enoyl-CoA hydratase: 135493993; enoyl-CoA hydratase / long-chain 3-hydroxyacyl-CoA dehydrogenase: 135486866.
Step 3: (S)-3-Hydroxyhexadecanoyl-CoA <=> 3-Oxopalmitoyl-CoA. (S)-3-Hydroxyhexadecanoyl-CoA + NAD+ <=> 3-Oxopalmitoyl-CoA + NADH + H+ (R04737, EC 1.1.1.211, 1.1.1.35). Catalysed by 3-hydroxyacyl-CoA dehydrogenase: 135486652; enoyl-CoA hydratase / long-chain 3-hydroxyacyl-CoA dehydrogenase: 135486866.
Step 4: 3-Oxopalmitoyl-CoA <=> Tetradecanoyl-CoA + Acetyl-CoA. Tetradecanoyl-CoA + Acetyl-CoA <=> CoA + 3-Oxopalmitoyl-CoA (R03991, EC 2.3.1.16). Catalysed by acetyl-CoA acyltransferase 2: 135492212; acetyl-CoA acyltransferase: 135486027, 135493694.
Step 5: Tetradecanoyl-CoA => trans-Tetradec-2-enoyl-CoA. Tetradecanoyl-CoA + FAD <=> trans-Tetradec-2-enoyl-CoA + FADH2 (R03990, EC 1.3.8.7, 1.3.8.8, 1.3.8.9). Catalysed by acyl-CoA dehydrogenase: 135501176; long-chain-acyl-CoA dehydrogenase: 135497794; very long chain acyl-CoA dehydrogenase: 135494832.
Step 6: trans-Tetradec-2-enoyl-CoA <=> (S)-3-Hydroxytetradecanoyl-CoA. (S)-3-Hydroxytetradecanoyl-CoA <=> trans-Tetradec-2-enoyl-CoA + H2O (R04740, EC 4.2.1.17). Catalysed by enoyl-CoA hydratase: 135493993; enoyl-CoA hydratase / long-chain 3-hydroxyacyl-CoA dehydrogenase: 135486866.
Step 7: (S)-3-Hydroxytetradecanoyl-CoA <=> 3-Oxotetradecanoyl-CoA. (S)-3-Hydroxytetradecanoyl-CoA + NAD+ <=> 3-Oxotetradecanoyl-CoA + NADH (R04739, EC 1.1.1.211, 1.1.1.35). Catalysed by 3-hydroxyacyl-CoA dehydrogenase: 135486652; enoyl-CoA hydratase / long-chain 3-hydroxyacyl-CoA dehydrogenase: 135486866.
Step 8: 3-Oxotetradecanoyl-CoA <=> Lauroyl-CoA + Acetyl-CoA. Lauroyl-CoA + Acetyl-CoA <=> CoA + 3-Oxotetradecanoyl-CoA (R03858, EC 2.3.1.16). Catalysed by acetyl-CoA acyltransferase 2: 135492212; acetyl-CoA acyltransferase: 135486027, 135493694.
Step 9: Lauroyl-CoA => 2-trans-Dodecenoyl-CoA. Lauroyl-CoA + FAD <=> 2-trans-Dodecenoyl-CoA + FADH2 (R03857, EC 1.3.8.7, 1.3.8.8). Catalysed by acyl-CoA dehydrogenase: 135501176; long-chain-acyl-CoA dehydrogenase: 135497794.
Step 10: 2-trans-Dodecenoyl-CoA <=> (S)-3-Hydroxydodecanoyl-CoA. (S)-3-Hydroxydodecanoyl-CoA <=> 2-trans-Dodecenoyl-CoA + H2O (R04170, EC 4.2.1.17). Catalysed by enoyl-CoA hydratase: 135493993; enoyl-CoA hydratase / long-chain 3-hydroxyacyl-CoA dehydrogenase: 135486866.
Step 11: (S)-3-Hydroxydodecanoyl-CoA <=> 3-Oxododecanoyl-CoA. (S)-3-Hydroxydodecanoyl-CoA + NAD+ <=> 3-Oxododecanoyl-CoA + NADH + H+ (R04741, EC 1.1.1.211, 1.1.1.35). Catalysed by 3-hydroxyacyl-CoA dehydrogenase: 135486652; enoyl-CoA hydratase / long-chain 3-hydroxyacyl-CoA dehydrogenase: 135486866.
Step 12: 3-Oxododecanoyl-CoA <=> Decanoyl-CoA + Acetyl-CoA. Decanoyl-CoA + Acetyl-CoA <=> CoA + 3-Oxododecanoyl-CoA (R04742, EC 2.3.1.16). Catalysed by acetyl-CoA acyltransferase 2: 135492212; acetyl-CoA acyltransferase: 135486027, 135493694.
Step 13: Decanoyl-CoA => trans-Dec-2-enoyl-CoA. Decanoyl-CoA + FAD <=> trans-Dec-2-enoyl-CoA + FADH2 (R04754, EC 1.3.8.7, 1.3.8.8). Catalysed by acyl-CoA dehydrogenase: 135501176; long-chain-acyl-CoA dehydrogenase: 135497794.
Step 14: trans-Dec-2-enoyl-CoA <=> (S)-Hydroxydecanoyl-CoA. (S)-Hydroxydecanoyl-CoA <=> trans-Dec-2-enoyl-CoA + H2O (R04744, EC 4.2.1.17). Catalysed by enoyl-CoA hydratase: 135493993; enoyl-CoA hydratase / long-chain 3-hydroxyacyl-CoA dehydrogenase: 135486866.
Step 15: (S)-Hydroxydecanoyl-CoA <=> 3-Oxodecanoyl-CoA. (S)-Hydroxydecanoyl-CoA + NAD+ <=> 3-Oxodecanoyl-CoA + NADH + H+ (R04743, EC 1.1.1.211, 1.1.1.35). Catalysed by 3-hydroxyacyl-CoA dehydrogenase: 135486652; enoyl-CoA hydratase / long-chain 3-hydroxyacyl-CoA dehydrogenase: 135486866.
Step 16: 3-Oxodecanoyl-CoA <=> Octanoyl-CoA + Acetyl-CoA. Octanoyl-CoA + Acetyl-CoA <=> CoA + 3-Oxodecanoyl-CoA (R03778, EC 2.3.1.16). Catalysed by acetyl-CoA acyltransferase 2: 135492212; acetyl-CoA acyltransferase: 135486027, 135493694.
Step 17: Octanoyl-CoA => trans-Oct-2-enoyl-CoA. Octanoyl-CoA + FAD <=> trans-Oct-2-enoyl-CoA + FADH2 (R03777, EC 1.3.8.7, 1.3.8.8). Catalysed by acyl-CoA dehydrogenase: 135501176; long-chain-acyl-CoA dehydrogenase: 135497794.
Step 18: trans-Oct-2-enoyl-CoA <=> (S)-3-Hydroxyoctanoyl-CoA. (S)-3-Hydroxyoctanoyl-CoA <=> trans-Oct-2-enoyl-CoA + H2O (R04746, EC 4.2.1.17). Catalysed by enoyl-CoA hydratase: 135493993; enoyl-CoA hydratase / long-chain 3-hydroxyacyl-CoA dehydrogenase: 135486866.
Step 19: (S)-3-Hydroxyoctanoyl-CoA <=> 3-Oxooctanoyl-CoA. (S)-3-Hydroxyoctanoyl-CoA + NAD+ <=> 3-Oxooctanoyl-CoA + NADH + H+ (R04745, EC 1.1.1.211, 1.1.1.35). Catalysed by 3-hydroxyacyl-CoA dehydrogenase: 135486652; enoyl-CoA hydratase / long-chain 3-hydroxyacyl-CoA dehydrogenase: 135486866.
Step 20: 3-Oxooctanoyl-CoA <=> Hexanoyl-CoA + Acetyl-CoA. Hexanoyl-CoA + Acetyl-CoA <=> CoA + 3-Oxooctanoyl-CoA (R04747, EC 2.3.1.16). Catalysed by acetyl-CoA acyltransferase 2: 135492212; acetyl-CoA acyltransferase: 135486027, 135493694.
Step 21: Hexanoyl-CoA => trans-Hex-2-enoyl-CoA. Hexanoyl-CoA + FAD <=> trans-Hex-2-enoyl-CoA + FADH2 (R04751, EC 1.3.8.1, 1.3.8.5, 1.3.8.7, 1.3.8.8). Catalysed by butyryl-CoA dehydrogenase: 135483850; acyl-CoA dehydrogenase: 135501176; long-chain-acyl-CoA dehydrogenase: 135497794; short-chain 2-methylacyl-CoA dehydrogenase: 135495178.
Step 22: trans-Hex-2-enoyl-CoA <=> (S)-Hydroxyhexanoyl-CoA. (S)-Hydroxyhexanoyl-CoA <=> trans-Hex-2-enoyl-CoA + H2O (R04749, EC 4.2.1.17). Catalysed by enoyl-CoA hydratase: 135493993; enoyl-CoA hydratase / long-chain 3-hydroxyacyl-CoA dehydrogenase: 135486866.
Step 23: (S)-Hydroxyhexanoyl-CoA <=> 3-Oxohexanoyl-CoA. (S)-Hydroxyhexanoyl-CoA + NAD+ <=> 3-Oxohexanoyl-CoA + NADH + H+ (R04748, EC 1.1.1.211, 1.1.1.35). Catalysed by 3-hydroxyacyl-CoA dehydrogenase: 135486652; enoyl-CoA hydratase / long-chain 3-hydroxyacyl-CoA dehydrogenase: 135486866.
Step 24: 3-Oxohexanoyl-CoA <=> Butanoyl-CoA + Acetyl-CoA. Acetyl-CoA + Butanoyl-CoA <=> CoA + 3-Oxohexanoyl-CoA (R01177, EC 2.3.1.16, 2.3.1.9). Catalysed by acetyl-CoA C-acetyltransferase: 135487932, 135487974; acetyl-CoA acyltransferase 2: 135492212; acetyl-CoA acyltransferase: 135486027, 135493694.
Step 25: Butanoyl-CoA => Crotonoyl-CoA. Butanoyl-CoA + FAD <=> FADH2 + Crotonoyl-CoA (R01175, EC 1.3.8.1, 1.3.8.7). Catalysed by butyryl-CoA dehydrogenase: 135483850; acyl-CoA dehydrogenase: 135501176; short-chain 2-methylacyl-CoA dehydrogenase: 135495178.
Step 26: Crotonoyl-CoA <=> (S)-3-Hydroxybutanoyl-CoA. (S)-3-Hydroxybutanoyl-CoA <=> Crotonoyl-CoA + H2O (R03026, EC 4.2.1.17). Catalysed by enoyl-CoA hydratase: 135493993; enoyl-CoA hydratase / long-chain 3-hydroxyacyl-CoA dehydrogenase: 135486866.
Step 27: (S)-3-Hydroxybutanoyl-CoA <=> Acetoacetyl-CoA. (S)-3-Hydroxybutanoyl-CoA + NAD+ <=> Acetoacetyl-CoA + NADH + H+ (R01975, EC 1.1.1.35). Catalysed by 3-hydroxyacyl-CoA dehydrogenase: 135486652.
Step 28: Acetoacetyl-CoA <=> Acetyl-CoA. 2 Acetyl-CoA <=> CoA + Acetoacetyl-CoA (R00238, EC 2.3.1.16, 2.3.1.9). Catalysed by acetyl-CoA C-acetyltransferase: 135487932, 135487974; acetyl-CoA acyltransferase 2: 135492212; acetyl-CoA acyltransferase: 135486027, 135493694.

[Further reactions]
Hexadecanoic acid <=> Palmitoyl-CoA. ATP + Hexadecanoic acid + CoA <=> AMP + Palmitoyl-CoA + Diphosphate (R01280, EC 6.2.1.3). Catalysed by long-chain-fatty-acid---CoA ligase: 135486168, 135486200, 135494234, 135495363; long-chain-fatty-acid---CoA ligase: 135482721.
L-Palmitoylcarnitine => Palmitoyl-CoA. Palmitoyl-CoA + L-Carnitine <=> CoA + L-Palmitoylcarnitine (R01923, EC 2.3.1.21). Catalysed by carnitine O-palmitoyltransferase 1, liver isoform: 135487401, 135498815; carnitine O-palmitoyltransferase 2: 135490653.
Glutaryl-CoA => Crotonoyl-CoA. Glutaryl-CoA + FAD <=> FADH2 + Crotonoyl-CoA + CO2 (R02487, EC 1.3.8.6). Catalysed by glutaryl-CoA dehydrogenase: 135486906.
cis,cis-3,6-Dodecadienoyl-CoA <=> trans,cis-Lauro-2,6-dienoyl-CoA (R04756, EC 5.3.3.8). Catalysed by Delta3-Delta2-enoyl-CoA isomerase: 135492170, 135497567; Delta3-Delta2-enoyl-CoA isomerase: 135495737.
Primary alcohol <=> Aldehyde. Primary alcohol + NAD+ <=> Aldehyde + NADH + H+ (R00623, EC 1.1.1.1). Catalysed by S-(hydroxymethyl)glutathione dehydrogenase / alcohol dehydrogenase: 135489544, 135489665, 135492584, 135492592, 135495450.
Aldehyde <=> Fatty acid. Aldehyde + NAD+ + H2O <=> Fatty acid + NADH + H+ (R00631, EC 1.2.1.3). Catalysed by aldehyde dehydrogenase (NAD+): 135482569, 135482854, 135487651, 135495338; aldehyde dehydrogenase family 9 member A1: 135500272; aldehyde dehydrogenase family 7 member A1: 135482481.
Fatty acid => omega-Hydroxy fatty acid. Fatty acid + Oxygen + [Reduced NADPH---hemoprotein reductase] <=> omega-Hydroxy fatty acid + [Oxidized NADPH---hemoprotein reductase] + H2O (R01348, EC 1.14.14.80). Catalysed by long-chain fatty acid omega-monooxygenase: 135482757, 135486935, 135494702, 135495010, 135496827, 135502253, 135502268, 135502269, 135503051.

[Other genes on the map]
135482795: peroxisomal acyl-coenzyme
135485133: peroxisomal acyl-coenzyme
135502773: peroxisomal acyl-coenzyme

[Modules complete in this genome]
beta-Oxidation, acyl-CoA synthesis (M00086)
beta-Oxidation (M00087)
